DNA replication in Halovivax ruber XH-70

Class: Genetic information processing. Proteins placed by automatic annotation (unreviewed entries).

Member: ribonucleoside-diphosphate reductase (EC 1.17.4.1). Genes: Halru_2734 (L0IEY9)
  a 2'-deoxyribonucleoside 5'-diphosphate + [thioredoxin]-disulfide + H2O = a ribonucleoside 5'-diphosphate + [thioredoxin]-dithiol [RHEA:23252]
